A KEGG organism pathway
Organism: Pseudochrobactrum algeriensis (Prokaryotes > Bacteria > Alphaproteobacteria > Pseudochrobactrum)
Projected from a reference pathway through KEGG orthologs, so not all of it need apply to this organism.

Reactions:
* L-Tyrosine <=> 3-(4-Hydroxyphenyl)pyruvate. L-Tyrosine + 2-Oxoglutarate <=> 3-(4-Hydroxyphenyl)pyruvate + L-Glutamate (R00734, EC 2.6.1.1, 2.6.1.9). Catalysed by aspartate aminotransferase: KHQ08_12105, KHQ08_00295; histidinol-phosphate aminotransferase: KHQ08_16700.
* 3-Fumarylpyruvate => Pyruvate + Fumarate. 3-Fumarylpyruvate + H2O <=> Fumarate + Pyruvate (R01085, EC 3.7.1.20). Catalysed by fumarylpyruvate hydrolase: KHQ08_02260.
* 2,4-Dihydroxyhept-2-enedioate => Succinate semialdehyde. Succinate semialdehyde + Pyruvate <=> 2,4-Dihydroxyhept-2-enedioate (R01647, EC 4.1.2.52). Catalysed by 4-hydroxy-2-oxoheptanedioate aldolase: KHQ08_10730, KHQ08_13350.
* Succinate semialdehyde => Succinate. Succinate semialdehyde + NAD+ + H2O <=> Succinate + NADH + H+ (R00713, EC 1.2.1.16). Catalysed by succinate-semialdehyde dehydrogenase / glutarate-semialdehyde dehydrogenase: KHQ08_10090, KHQ08_10675, KHQ08_18395.
* Succinate semialdehyde => Succinate. Succinate semialdehyde + NADP+ + H2O <=> Succinate + NADPH + H+ (R00714, EC 1.2.1.16, 1.2.1.79). Catalysed by succinate-semialdehyde dehydrogenase / glutarate-semialdehyde dehydrogenase: KHQ08_10090, KHQ08_10675, KHQ08_18395.
* 3,4-Dihydroxyphenylethyleneglycol <=> 3,4-Dihydroxymandelaldehyde. 3,4-Dihydroxyphenylethyleneglycol + NAD+ <=> 3,4-Dihydroxymandelaldehyde + NADH + H+ (R04880, EC 1.1.1.1). Catalysed by alcohol dehydrogenase: KHQ08_09960, KHQ08_10700; S-(hydroxymethyl)glutathione dehydrogenase / alcohol dehydrogenase: KHQ08_02550; alcohol dehydrogenase, propanol-preferring: KHQ08_02900.

Compounds on the reference map, across all species:
Pyruvate; Succinate; L-Tyrosine; Fumarate; Phenol; Acetoacetate; Succinate semialdehyde; 3,4-Dihydroxy-L-phenylalanine; Tyramine; Hydroquinone; Homogentisate; L-Noradrenaline; 2,5-Dihydroxybenzoate; 4-Hydroxyphenylacetate; L-Adrenaline; 4-Coumarate; Dopaquinone; 4-Maleylacetoacetate; 3,5-Diiodo-L-tyrosine; 4-Fumarylacetoacetate; 3,4-Dihydroxyphenylacetate; 3-(4-Hydroxyphenyl)pyruvate; Maleic acid; L-Dopachrome; Thyroxine; Rosmarinate; Maleylpyruvate; N-Methyltyramine; Triiodothyronine; 3-Fumarylpyruvate; 3-Iodo-L-tyrosine; 2-Oxohept-3-enedioate; 4-Chlorophenylacetate; Dopamine; 4-Hydroxyphenylacetaldehyde; (R)-3-(4-Hydroxyphenyl)lactate; 3,4-Dihydroxyphenylacetaldehyde; 3-(3,4-Dihydroxyphenyl)pyruvate; 5-Carboxy-2-oxohept-3-enedioate; 5,6-Dihydroxyindole-2-carboxylate; 5-Carboxymethyl-2-hydroxymuconate; 3-Amino-3-(4-hydroxyphenyl)propanoate; 2-Hydroxy-5-carboxymethylmuconate semialdehyde; 4-(L-Alanin-3-yl)-2-hydroxy-cis,cis-muconate 6-semialdehyde; 5-(L-Alanin-3-yl)-2-hydroxy-cis,cis-muconate 6-semialdehyde; 4-Hydroxyphenylacetyl-CoA; 2-Hydroxy-3-(4-hydroxyphenyl)propenoate; 3,4-Dihydroxyphenylethyleneglycol; 3,4-Dihydroxymandelaldehyde; 5,6-Dihydroxyindole; Indole-5,6-quinone; 3,4-Dihydroxymandelate; 3-Methoxy-4-hydroxyphenylacetaldehyde; Homovanillate; 3-Methoxy-4-hydroxyphenylglycolaldehyde; 3-Methoxy-4-hydroxymandelate; Gentisate aldehyde; 3-Methoxytyramine; L-Metanephrine; L-Normetanephrine; 3-Hydroxyphenylacetate; 3-Methoxy-4-hydroxyphenylethyleneglycol; 4-Hydroxyphenylacetylglutamic acid; p-Hydroxyphenylacetylglycine; 2-Hydroxyhepta-2,4-dienedioate; 2-Carboxy-2,3-dihydro-5,6-dihydroxyindole; 4-Hydroxyphenylethanol; Salidroside; Stizolobate; Stizolobinate; Hordenine; 2,4-Dihydroxyhept-2-enedioate; 3,4-Dihydroxyphenylpropanoate; Cysteinyldopa; Phaeomelanin; Eumelanin; 5,6-Indolequinone-2-carboxylic acid; (R)-3-(3,4-Dihydroxyphenyl)lactate

The pathway described above: Tyrosine metabolism - Pseudochrobactrum algeriensis
KEGG pathway pscq00350
Class: Metabolism > Amino acid metabolism

Related pathways:
* Citrate cycle (TCA cycle); Phenylalanine metabolism; Phenylalanine, tyrosine and tryptophan biosynthesis; Pyruvate metabolism; Butanoate metabolism
